One subsystem of EMBL GEMs Pontibacter ummariensis NKM1, a genome-scale metabolic model of Pontibacter ummariensis NKM1: 121 reactions and 116 genes.
The model file names no subsystems; reactions are grouped by the subsystem or pathway that their identifiers have in BiGG, VMH, KEGG or MetaCyc, so a group may be only a fragment of its pathway.

1. Acyl-carrier protein synthase, EC 2.7.8.7
   Apoprotein + CoA -> Acyl carrier protein + H+ + Adenosine 3',5'-bisphosphate  (cytosol)
   Genes: WP_089317382.1

2. 4-amino-4-deoxychorismate synthase, EC 2.6.1.85
   Chorismate + L-Glutamine -> 4-amino-4-deoxychorismate + L-Glutamate  (cytosol)
   Genes: (WP_089317562.1 and WP_089317694.1) or (WP_089317562.1 and WP_089321242.1)

3. 4-aminobenzoate synthase, EC 4.1.3.38
   4-amino-4-deoxychorismate -> 4-Aminobenzoate + H+ + Pyruvate  (cytosol)
   Genes: WP_089317597.1 or WP_089319488.1

4. Dihydropteroate synthase, EC 2.5.1.15
   4-Aminobenzoate + 6-hydroxymethyl-dihydropterin pyrophosphate -> Dihydropteroate + Diphosphate  (cytosol)
   Genes: WP_089319883.1

5. Dihydrofolate synthase, EC 6.3.2.17
   ATP + Dihydropteroate + L-Glutamate -> ADP + 7,8-Dihydrofolate + H+ + Phosphate  (cytosol)
   Genes: WP_089317713.1

6. Dihydrofolate reductase, EC 1.5.1.3
   7,8-Dihydrofolate + H+ + NADPH <-> NADP+ + 5,6,7,8-Tetrahydrofolate  (cytosol)
   Genes: WP_089319008.1 or WP_089321017.1

7. 1-deoxy-D-xylulose 5-phosphate synthase, EC 2.2.1.7
   Glyceraldehyde 3-phosphate + H+ + Pyruvate -> CO2 + 1-deoxy-D-xylulose 5-phosphate  (cytosol)
   Genes: WP_089319982.1

8. 1-deoxy-D-xylulose reductoisomerase, EC 1.1.1.267
   1-deoxy-D-xylulose 5-phosphate + H+ + NADPH -> 2-C-methyl-D-erythritol 4-phosphate + NADP+  (cytosol)
   Genes: WP_089318687.1

9. 2-C-methyl-D-erythritol 4-phosphate cytidylyltransferase, EC 2.7.7.60
   2-C-methyl-D-erythritol 4-phosphate + CTP + H+ -> 4-(cytidine 5'-diphospho)-2-C-methyl-D-erythritol + Diphosphate  (cytosol)
   Genes: WP_089319802.1

10. 4-(cytidine 5'-diphospho)-2-C-methyl-D-erythritol kinase, EC 2.7.1.148
   4-(cytidine 5'-diphospho)-2-C-methyl-D-erythritol + ATP -> 2-phospho-4-(cytidine 5'-diphospho)-2-C-methyl-D-erythritol + ADP + H+  (cytosol)
   Genes: WP_089318770.1

11. 2-C-methyl-D-erythritol 2,4-cyclodiphosphate synthase, EC 4.6.1.12
   2-phospho-4-(cytidine 5'-diphospho)-2-C-methyl-D-erythritol -> 2-C-methyl-D-erythritol 2,4-cyclodiphosphate + CMP  (cytosol)
   Genes: WP_089318163.1

12. 2C-methyl-D-erythritol 2,4 cyclodiphosphate dehydratase
   2-C-methyl-D-erythritol 2,4-cyclodiphosphate + NADH -> 1-hydroxy-2-methyl-2-(E)-butenyl 4-diphosphate + H2O + NAD+  (cytosol)

13. 1-hydroxy-2-methyl-2-(E)-butenyl 4-diphosphate reductase (dmpp), EC 1.17.1.2
   H+ + 1-hydroxy-2-methyl-2-(E)-butenyl 4-diphosphate + NADH -> Dimethylallyl diphosphate + H2O + NAD+  (cytosol)
   Genes: WP_089318608.1 or WP_089318991.1 or WP_089319258.1

14. Dimethylallyltranstransferase, EC 2.5.1.1
   Dimethylallyl diphosphate + Isopentenyl diphosphate -> Geranyl diphosphate + Diphosphate  (cytosol)
   Genes: WP_089317954.1 or WP_089318968.1

15. Geranyltranstransferase, EC 2.5.1.10
   Geranyl diphosphate + Isopentenyl diphosphate -> Farnesyl diphosphate + Diphosphate  (cytosol)
   Genes: WP_089317954.1 or WP_089318968.1

16. Heme O synthase, EC 2.5.1.-
   Farnesyl diphosphate + H2O + Protoheme -> Heme O + Diphosphate  (cytosol)
   Genes: WP_089321552.1

17. Octaprenyl pyrophosphate synthase, EC 2.5.1.90
   Farnesyl diphosphate + 5 Isopentenyl diphosphate -> All-trans-Octaprenyl diphosphate + 5 Diphosphate  (cytosol)
   Genes: WP_089318968.1

18. 1,4-dihydroxy-2-naphthoate octaprenyltransferase
   1,4-Dihydroxy-2-naphthoate + All-trans-Octaprenyl diphosphate -> 2-Demethylmenaquinone 8 + CO2 + H+ + Diphosphate  (cytosol)
   Genes: WP_089319039.1

19. S-adenosylmethione:2-demethylmenaquinone methyltransferase
   2-Demethylmenaquinone 8 + S-Adenosyl-L-methionine -> S-Adenosyl-L-homocysteine + H+ + Menaquinone 8  (cytosol)
   Genes: WP_089320228.1

20. 1,4-dihydroxy-2-naphthoate octaprenyltransferase, EC 2.5.1.74
   1,4-Dihydroxy-2-naphthoate + H+ + All-trans-Octaprenyl diphosphate -> 2-Demethylmenaquinol 8 + CO2 + Diphosphate  (cytosol)
   Genes: WP_089319039.1

21. S-adenosylmethione:2-demthylmenaquinole methyltransferase (menaquinone 8), EC 2.1.1.163
   2-Demethylmenaquinol 8 + S-Adenosyl-L-methionine -> S-Adenosyl-L-homocysteine + H+ + Menaquinol 8  (cytosol)
   Genes: WP_089317438.1 or WP_089318744.1 or WP_089320228.1

22. Undecaprenyl diphosphate synthase, EC 2.5.1, 2.5.1.31, 2.5.1.
   Farnesyl diphosphate + 8 Isopentenyl diphosphate -> 8 Diphosphate + Undecaprenyl diphosphate  (cytosol)
   Genes: WP_089321235.1

23. 1-hydroxy-2-methyl-2-(E)-butenyl 4-diphosphate reductase (ipdp), EC 1.17.1.2
   H+ + 1-hydroxy-2-methyl-2-(E)-butenyl 4-diphosphate + NADH -> H2O + Isopentenyl diphosphate + NAD+  (cytosol)
   Genes: WP_089318608.1 or WP_089318991.1 or WP_089319258.1

24. Pyridoxine 5'-phosphate synthase
   1-deoxy-D-xylulose 5-phosphate + NAD+ + O-Phospho-4-hydroxy-L-threonine -> CO2 + H+ + 2 H2O + NADH + Pyridoxine 5'-phosphate + Phosphate  (cytosol)
   Genes: WP_089321459.1 or (WP_089321245.1 and WP_089321459.1)

25. Pyridoxine 5'-phosphate oxidase, EC 1.4.3.5
   O2 + Pyridoxine 5'-phosphate -> Hydrogen peroxide + Pyridoxal 5'-phosphate  (cytosol)
   Genes: WP_089317613.1 or WP_089318137.1

26. D-alanine transaminase
   D-Alanine + Pyridoxal 5'-phosphate -> Pyridoxamine 5'-phosphate + Pyruvate  (cytosol)
   Genes: WP_089318009.1

27. Hypothetical enyme, EC 3.1.3.74
   H2O + Pyridoxamine 5'-phosphate -> Phosphate + Pyridoxamine  (cytosol)

28. Pyridoxamine 5'-phosphate oxidase, EC 1.4.3.5
   H2O + O2 + Pyridoxamine 5'-phosphate -> Hydrogen peroxide + Ammonium + Pyridoxal 5'-phosphate  (cytosol)
   Genes: WP_089317613.1 or WP_089318137.1

29. Alanine transaminase
   L-Alanine + Pyridoxal 5'-phosphate -> Pyridoxamine 5'-phosphate + Pyruvate  (cytosol)
   Genes: WP_089318009.1

30. Pyridoxal 5-phosphate phosphatase, EC 3.1.3.74
   H2O + Pyridoxal 5'-phosphate -> Phosphate + Pyridoxal  (cytosol)
   Genes: WP_089320022.1

31. Pyridoxal kinase, EC 2.7.1.35
   ATP + Pyridoxal -> ADP + H+ + Pyridoxal 5'-phosphate  (cytosol)

32. Pyridoxine 5-phosphate phosphatase, EC 3.1.3.74
   H2O + Pyridoxine 5'-phosphate -> Phosphate + Pyridoxine  (cytosol)
   Genes: WP_089320022.1

33. Glutamyl-tRNA synthetase, EC 6.1.1.24
   ATP + L-Glutamate + TRNA (Glu) -> AMP + L-Glutamyl-tRNA(Glu) + Diphosphate  (cytosol)
   Genes: WP_089317916.1 or WP_089320544.1

34. Glutamyl-tRNA reductase, EC 1.2.1.70
   L-Glutamyl-tRNA(Glu) + H+ + NADPH -> L-Glutamate 1-semialdehyde + NADP+ + TRNA (Glu)  (cytosol)
   Genes: WP_089319263.1 or WP_089319755.1 or WP_089320768.1

35. Glutamate-1-semialdehyde aminotransferase, EC 5.4.3.8
   L-Glutamate 1-semialdehyde <-> 5-Amino-4-oxopentanoate  (cytosol)
   Genes: WP_089318404.1

36. Porphobilinogen synthase, EC 4.2.1.24
   2 5-Amino-4-oxopentanoate -> H+ + 2 H2O + Porphobilinogen  (cytosol)
   Genes: WP_089319822.1

37. Hydroxymethylbilane synthase, EC 4.3.1.8
   H2O + 4 Porphobilinogen -> Hydroxymethylbilane + 4 Ammonium  (cytosol)
   Genes: WP_089317246.1

38. Uroporphyrinogen-III synthase, EC 4.2.1.75
   Hydroxymethylbilane -> H2O + Uroporphyrinogen III  (cytosol)
   Genes: WP_089318121.1 or WP_089318959.1

39. Uroporphyrinogen methyltransferase, EC 2.1.1.107
   2 S-Adenosyl-L-methionine + Uroporphyrinogen III -> 2 S-Adenosyl-L-homocysteine + Dihydrosirohydrochlorin + H+  (cytosol)
   Genes: WP_089318959.1 or WP_089320587.1

40. Sirohydrochlorin dehydrogenase (NAD), EC 1.3.1.76
   Dihydrosirohydrochlorin + NAD+ -> H+ + NADH + Sirohydrochlorin  (cytosol)
   Genes: WP_089318959.1 or WP_089320587.1

41. Sirohydrochlorin ferrochelatase, EC 4.99.1.4
   Fe2+ + Sirohydrochlorin -> 3 H+ + Siroheme  (cytosol)
   Genes: WP_089318959.1 or WP_089320587.1

42. Uroporphyrinogen decarboxylase (uroporphyrinogen III), EC 4.1.1.37
   4 H+ + Uroporphyrinogen III -> 4 CO2 + Coproporphyrinogen III  (cytosol)
   Genes: WP_089317467.1

43. Coproporphyrinogen oxidase (O2 required), EC 1.3.3.3
   Coproporphyrinogen III + 2 H+ + O2 -> 2 CO2 + 2 H2O + Protoporphyrinogen IX  (cytosol)
   Genes: WP_089317634.1 or WP_089318186.1

44. Protoporphyrinogen oxidase (aerobic), EC 1.3.3.4
   1.5 O2 + Protoporphyrinogen IX -> 3 H2O + Protoporphyrin  (cytosol)
   Genes: WP_089318225.1 or WP_089319634.1 or WP_089319894.1

45. Ferrochelatase, EC 4.99.1.1
   Fe2+ + Protoporphyrin -> 2 H+ + Protoheme  (cytosol)
   Genes: WP_089320912.1

46. Oxygen Independent coproporphyrinogen-III oxidase, EC 1.3.99.22
   2 S-Adenosyl-L-methionine + Coproporphyrinogen III -> 2 CO2 + 2 5'-Deoxyadenosine + 2 L-Methionine + Protoporphyrinogen IX  (cytosol)
   Genes: WP_089319727.1

47. 5'-deoxyadenosine nuclosidase
   5'-Deoxyadenosine + H2O -> 5'-deoxyribose + Adenine  (cytosol)

48. O-Phospho-4-hydroxy-L-threonine:2-oxoglutarate aminotransferase, EC 2.6.1.52
   L-Glutamate + 2-Oxo-3-hydroxy-4-phosphobutanoate <-> 2-Oxoglutarate + O-Phospho-4-hydroxy-L-threonine  (cytosol)
   Genes: WP_089319536.1

49. 2-oxoglutarate decarboxylase, EC 4.1.1.71
   2-Oxoglutarate + H+ + Thiamine diphosphate -> CO2 + Succinate semialdehyde-thiamin diphosphate anion  (cytosol)
   Genes: WP_089317745.1

50. 2-succinyl-6-hydroxy-2,4-cyclohexadiene 1-carboxylate synthase
   Isochorismate + Succinate semialdehyde-thiamin diphosphate anion -> 2-Succinyl-6-hydroxy-2,4-cyclohexadiene-1-carboxylate + Pyruvate + Thiamine diphosphate  (cytosol)
   Genes: WP_089317745.1

51. O-succinylbenzoate-CoA synthase, EC 4.2.1.113
   2-Succinyl-6-hydroxy-2,4-cyclohexadiene-1-carboxylate -> H2O + O-Succinylbenzoate  (cytosol)
   Genes: WP_089317865.1

52. O-succinylbenzoate-CoA ligase, EC 6.2.1.26
   ATP + CoA + O-Succinylbenzoate -> AMP + Diphosphate + O-Succinylbenzoyl-CoA  (cytosol)
   Genes: WP_089317747.1

53. Naphthoate synthase, EC 4.1.3.36
   O-Succinylbenzoyl-CoA -> CoA + 1,4-Dihydroxy-2-naphthoate  (cytosol)
   Genes: WP_089321609.1

54. 4-Hydroxy-L-threonine synthase, EC 4.2.3.1
   H2O + O-Phospho-4-hydroxy-L-threonine -> 4-Hydroxy-L-threonine + Phosphate  (cytosol)
   Genes: WP_089319129.1

55. 4-Hydroxy-L-threonine kinase, EC 2.7.1
   4-Hydroxy-L-threonine + ATP -> ADP + H+ + O-Phospho-4-hydroxy-L-threonine  (cytosol)

56. Aspartate 1-decarboxylase, EC 4.1.1.15
   L-Aspartate + H+ -> Beta-Alanine + CO2  (cytosol)
   Genes: WP_089317910.1 or WP_089319404.1 or WP_089321338.1

57. Pantothenate synthase, EC 6.3.2.1
   Beta-Alanine + ATP + (R)-Pantoate -> AMP + H+ + (R)-Pantothenate + Diphosphate  (cytosol)
   Genes: WP_089317911.1

58. Pantothenate kinase, EC 2.7.1.33
   ATP + (R)-Pantothenate -> D-4'-Phosphopantothenate + ADP + H+  (cytosol)
   Genes: WP_089317239.1 or WP_089317928.1

59. Phosphopantothenate-cysteine ligase, EC 6.3.2.5
   D-4'-Phosphopantothenate + CTP + L-Cysteine -> N-((R)-4-Phosphopantothenoyl)-L-cysteine + CMP + H+ + Diphosphate  (cytosol)
   Genes: WP_089319566.1

60. Phosphopantothenoylcysteine decarboxylase, EC 4.1.1.36
   N-((R)-4-Phosphopantothenoyl)-L-cysteine + H+ -> CO2 + Pantetheine 4'-phosphate  (cytosol)
   Genes: WP_089319566.1

61. Pantetheine-phosphate adenylyltransferase, EC 2.7.7.3
   ATP + H+ + Pantetheine 4'-phosphate -> Dephospho-CoA + Diphosphate  (cytosol)
   Genes: WP_089317814.1

62. Dephospho-CoA kinase, EC 2.7.1.24
   ATP + Dephospho-CoA -> ADP + CoA + H+  (cytosol)
   Genes: WP_089319751.1

63. L-aspartate oxidase, EC 1.4.3.16
   L-Aspartate + O2 -> H+ + Hydrogen peroxide + Iminoaspartate  (cytosol)

64. Quinolinate synthase, EC 2.5.1.72
   Dihydroxyacetone phosphate + Iminoaspartate -> 2 H2O + Phosphate + Quinolinate  (cytosol)

65. Nicotinate-nucleotide diphosphorylase (carboxylating), EC 2.4.2.19
   2 H+ + 5-Phospho-alpha-D-ribose 1-diphosphate + Quinolinate -> CO2 + Nicotinate D-ribonucleotide + Diphosphate  (cytosol)
   Genes: WP_089318030.1

66. Biotin synthase (ala-L producing)
   L-Cysteine + Dethiobiotin -> L-Alanine + Biotin + 2 H+  (cytosol)
   Genes: WP_089321142.1

67. Biotin synthase, EC 2.8.1.6
   Dethiobiotin + 2 Sulfur <-> Biotin + Hydrogen sulfide  (cytosol)

68. Biotin synthase, EC 2.8.1.6
   S-Adenosyl-L-methionine + Dethiobiotin + Sulfur -> Biotin + 5'-Deoxyadenosine + H+ + L-Methionine  (cytosol)
   Genes: WP_089321142.1

69. 3,4-Dihydroxy-2-butanone-4-phosphate synthase, EC 4.1.99.12
   D-Ribulose 5-phosphate -> 3,4-dihydroxy-2-butanone 4-phosphate + Formate + H+  (cytosol)
   Genes: WP_089321721.1

70. Riboflavin synthase, EC 2.5.1.78
   4-(1-D-Ribitylamino)-5-aminouracil + 3,4-dihydroxy-2-butanone 4-phosphate -> 6,7-Dimethyl-8-(1-D-ribityl)lumazine + 2 H2O + Phosphate  (cytosol)
   Genes: WP_089317932.1 or (WP_089317638.1 and WP_089317932.1)

71. Riboflavin synthase, EC 2.5.1.9
   2 6,7-Dimethyl-8-(1-D-ribityl)lumazine -> 4-(1-D-Ribitylamino)-5-aminouracil + Riboflavin  (cytosol)
   Genes: WP_089317932.1 or (WP_089317638.1 and WP_089317932.1)

72. Riboflavin kinase, EC 2.7.1.26
   ATP + Riboflavin -> ADP + FMN + H+  (cytosol)
   Genes: WP_089319190.1

73. FMN adenylyltransferase, EC 2.7.7.2
   ATP + FMN + H+ -> FAD + Diphosphate  (cytosol)
   Genes: WP_089319190.1

74. FMN reductase, EC 1.5.1.42
   FMN + H+ + NADH -> Reduced FMN + NAD+  (cytosol)
   Genes: WP_089318767.1 or WP_089321311.1

75. FMN reductase, EC 1.5.1.39
   FMN + H+ + NADPH -> Reduced FMN + NADP+  (cytosol)
   Genes: WP_089321311.1

76. Erythrose 4-phosphate dehydrogenase, EC 1.2.1.72
   D-Erythrose 4-phosphate + H2O + NAD+ <-> 4-Phospho-D-erythronate + 2 H+ + NADH  (cytosol)
   Genes: WP_089321471.1

77. Erythronate 4-phosphate (4per) dehydrogenase, EC 1.1.1.290
   4-Phospho-D-erythronate + NAD+ <-> H+ + NADH + 2-Oxo-3-hydroxy-4-phosphobutanoate  (cytosol)

78. GDP diphosphokinase, EC 2.7.6.5
   ATP + GDP -> AMP + H+ + Guanosine 3',5'-bis(diphosphate)  (cytosol)
   Genes: WP_089321576.1

79. Guanosine-3',5'-bis(diphosphate) 3'-diphosphatase, EC 3.1.7.2
   H2O + Guanosine 3',5'-bis(diphosphate) -> GDP + Diphosphate  (cytosol)
   Genes: WP_089320978.1

80. Glutathione oxidoreductase, EC 1.8.1.7
   Oxidized glutathione + H+ + NADPH <-> 2 Reduced glutathione + NADP+  (cytosol)
   Genes: WP_089318473.1

81. Formaldehyde glutathione ligase (spontaneous), EC 4.4.1.22
   Formaldehyde + Reduced glutathione <-> Hydroxymethylglutathione  (cytosol)
   Genes: none (spontaneous)

82. Formaldehyde dehydrogenase, EC 1.1.1, 1.1.1.284
   Hydroxymethylglutathione + NAD+ <-> S-Formylglutathione + H+ + NADH  (cytosol)
   Genes: WP_089321409.1

83. S-Formylglutathione hydralase, EC 3.1.2.12
   S-Formylglutathione + H2O -> Formate + Reduced glutathione + H+  (cytosol)
   Genes: WP_089318310.1

84. Glutathione hydralase (periplasmic), EC 3.4.19, 3.4.19.13
   Reduced glutathione + H2O -> Cys-Gly + L-Glutamate  (periplasm)
   Genes: WP_089319563.1

85. GTP cyclohydrolase I, EC 3.5.4.16
   GTP + H2O -> 2-Amino-4-hydroxy-6-(erythro-1,2,3-trihydroxypropyl)dihydropteridine triphosphate + Formate + H+  (cytosol)
   Genes: WP_089317365.1

86. Dihydroneopterin triphosphate pyrophosphatase, EC 3.6.1.67
   2-Amino-4-hydroxy-6-(erythro-1,2,3-trihydroxypropyl)dihydropteridine triphosphate + H2O -> Dihydroneopterin monophosphate + H+ + Diphosphate  (cytosol)
   Genes: WP_089317254.1 or WP_089317618.1 or WP_089317812.1 or WP_089318698.1 or WP_089318940.1 or WP_089319283.1

87. Dihydroneopterin monophosphate dephosphorylase, EC 3.6.1.-
   Dihydroneopterin monophosphate + H2O -> Dihydroneopterin + Phosphate  (cytosol)
   Genes: WP_089317812.1 or WP_089318940.1 or WP_089319283.1

88. Dihydroneopterin aldolase reversible, EC 4.1.2.25
   Dihydroneopterin <-> 6-hydroxymethyl dihydropterin + Glycolaldehyde  (cytosol)
   Genes: WP_089318407.1

89. 6-hydroxymethyl-dihydropterin pyrophosphokinase, EC 2.7.6.3
   6-hydroxymethyl dihydropterin + ATP -> 6-hydroxymethyl-dihydropterin pyrophosphate + AMP + H+  (cytosol)
   Genes: WP_089318970.1

90. GTP cyclohydrolase II (25drapp), EC 3.5.4.25
   GTP + 3 H2O -> 2,5-Diamino-6-(ribosylamino)-4-(3H)-pyrimidinone 5'-phosphate + Formate + 2 H+ + Diphosphate  (cytosol)
   Genes: WP_089321721.1

91. Diaminohydroxyphosphoribosylaminopryrimidine deaminase (25drapp), EC 3.5.4.26
   2,5-Diamino-6-(ribosylamino)-4-(3H)-pyrimidinone 5'-phosphate + H+ + H2O -> 5-Amino-6-(5'-phosphoribosylamino)uracil + Ammonium  (cytosol)
   Genes: WP_089319762.1

92. 5-amino-6-(5-phosphoribosylamino)uracil reductase, EC 1.1.1.193
   5-Amino-6-(5'-phosphoribosylamino)uracil + H+ + NADPH -> 5-Amino-6-(5'-phosphoribitylamino)uracil + NADP+  (cytosol)
   Genes: WP_089319762.1

93. Pyrimidine phosphatase, EC 3.1.3.-
   5-Amino-6-(5'-phosphoribitylamino)uracil + H2O -> 4-(1-D-Ribitylamino)-5-aminouracil + Phosphate  (cytosol)

94. GTP diphosphokinase, EC 2.7.6.5
   ATP + GTP -> AMP + Guanosine 3'-diphosphate 5'-triphosphate + H+  (cytosol)
   Genes: WP_089321576.1

95. Guanosine 3'-diphosphate 5'-triphosphate 3'-diphosphatase, EC 3.1.7.2
   Guanosine 3'-diphosphate 5'-triphosphate + H2O -> GTP + Diphosphate  (cytosol)
   Genes: WP_089320978.1

96. Isochorismate synthase, EC 5.4.4.2
   Chorismate <-> Isochorismate  (cytosol)
   Genes: WP_089317744.1

97. Lipoyl(octanoyl) transferase
   H+ + Octanoyl-ACP (n-C8:0ACP) -> Acyl carrier protein + Octanoate (protein bound)  (cytosol)
   Genes: WP_089318119.1

98. Lipoate synthase
   [4Fe-4S] iron-sulfur cluster + 2 S-Adenosyl-L-methionine + H+ + NAD+ + Octanoate (protein bound) -> [2Fe-2S] iron-sulfur cluster + 2 5'-Deoxyadenosine + 2 Fe2+ + Lipoate (protein bound) + 2 L-Methionine + NADH  (cytosol)
   Genes: WP_089318197.1

99. Biotin synthase
   [2Fe-2S] iron-sulfur cluster + S-Adenosyl-L-methionine + Dethiobiotin -> [2Fe-1S] desulfurated iron-sulfur cluster + Biotin + 5'-Deoxyadenosine + H+ + L-Methionine  (cytosol)
   Genes: WP_089321142.1

100. ISC [2Fe-2S] regeneration
   [2Fe-1S] desulfurated iron-sulfur cluster + IscS with bound sulfur + IscU scaffold protein -> 4 H+ + IscS sulfur acceptor protein + IscU with bound [2Fe-2S] cluster  (cytosol)
   Genes: WP_089319015.1 and WP_089319016.1

101. ISC Cysteine desulfuration
   L-Cysteine + IscS sulfur acceptor protein -> L-Alanine + IscS with bound sulfur  (cytosol)
   Genes: WP_089319015.1 or WP_089320979.1

102. ISC [2Fe-2S] Synthesis II
   FADH2 + 2 Fe2+ + 2 IscS with bound sulfur + IscU with bound [2Fe-2S] cluster -> FAD + 6 H+ + 2 IscS sulfur acceptor protein + IscU with two bound [2Fe-2S] clusters  (cytosol)

103. ISC [4Fe-4S] Reduction
   FADH2 + 2 H+ + IscU with two bound [2Fe-2S] clusters -> FAD + IscU with bound [4Fe-4S] cluster  (cytosol)
   Genes: WP_089319016.1

104. ISC [4Fe-4S] Transfer
   4 H+ + IscU with bound [4Fe-4S] cluster -> [4Fe-4S] iron-sulfur cluster + IscU scaffold protein  (cytosol)
   Genes: WP_089319016.1 and WP_089319017.1

105. Iron-sulfur cluster damage (peroxide, spontaneous)
   2 [4Fe-4S] iron-sulfur cluster + 2 H+ + Hydrogen peroxide -> 2 [3Fe-4S] damaged iron-sulfur cluster + 2 Fe3+ + 2 H2O  (cytosol)
   Genes: none (spontaneous)

106. Iron-sulfur cluster repair
   [3Fe-4S] damaged iron-sulfur cluster + Fe2+ -> [4Fe-4S] iron-sulfur cluster  (cytosol)
   Genes: WP_089321950.1

107. ISC [2Fe-2S] Transfer
   4 H+ + IscU with bound [2Fe-2S] cluster -> [2Fe-2S] iron-sulfur cluster + IscU scaffold protein  (cytosol)
   Genes: WP_089319016.1 and WP_089319017.1

108. SUF [2Fe-2S] regeneration
   [2Fe-1S] desulfurated iron-sulfur cluster + ATP + H2O + SufBCD scaffold complex + SufSE with bound sulfur -> ADP + 5 H+ + Phosphate + SufBCD with bound [2Fe-2S] cluster + SufSE sulfur acceptor complex  (cytosol)
   Genes: WP_089318234.1 and WP_089318235.1 and WP_089318236.1 and WP_089318237.1 and WP_089318238.1

109. SUF [2Fe-2S] Transfer
   4 H+ + SufBCD with bound [2Fe-2S] cluster -> [2Fe-2S] iron-sulfur cluster + SufBCD scaffold complex  (cytosol)

110. SUF Cysteine desulfuration
   L-Cysteine + SufSE sulfur acceptor complex -> L-Alanine + SufSE with bound sulfur  (cytosol)
   Genes: WP_089318234.1 and WP_089318235.1

111. 3-methyl-2-oxobutanoate hydroxymethyltransferase, EC 2.1.2.11
   3-Methyl-2-oxobutanoate + H2O + 5,10-Methylenetetrahydrofolate -> 2-Dehydropantoate + 5,6,7,8-Tetrahydrofolate  (cytosol)
   Genes: WP_089317375.1

112. 2-dehydropantoate 2-reductase, EC 1.1.1.169
   2-Dehydropantoate + H+ + NADPH -> NADP+ + (R)-Pantoate  (cytosol)

113. NAD diphosphatase, EC 3.6.1.9
   H2O + NAD+ -> AMP + 2 H+ + NMN  (cytosol)
   Genes: WP_089319148.1 or WP_089320578.1

114. Nicotinamide-nucleotide adenylyltransferase, EC 2.7.7.18
   ATP + H+ + NMN -> NAD+ + Diphosphate  (cytosol)
   Genes: WP_089317132.1

115. NAD kinase, EC 2.7.1.23
   ATP + NAD+ -> ADP + H+ + NADP+  (cytosol)
   Genes: WP_089321238.1

116. NAD synthase (nh3), EC 6.3.1.5
   ATP + Deamino-NAD+ + Ammonium -> AMP + H+ + NAD+ + Diphosphate  (cytosol)
   Genes: WP_089318783.1

117. Nicotinamidase, EC 3.5.1.19
   H2O + Nicotinamide -> Nicotinate + Ammonium  (cytosol)
   Genes: WP_089319037.1 or WP_089321863.1 or WP_089321881.1

118. Nicotinic acid mononucleotide pyrophosphorylase, EC 6.3.4.21
   ATP + H2O + Nicotinate + 5-Phospho-alpha-D-ribose 1-diphosphate -> ADP + Nicotinate D-ribonucleotide + Phosphate + Diphosphate  (cytosol)
   Genes: WP_089321376.1

119. Ribosylnicotinamide kinase, EC 2.7.1.22
   ATP + N Ribosylnicotinamide C11H15N2O5 -> ADP + H+ + NMN  (cytosol)
   Genes: WP_089320520.1

120. Thiamine kinase, EC 2.7.1.89
   ATP + Thiamin -> ADP + H+ + Thiamin monophosphate  (cytosol)

121. Thiamine-phosphate kinase, EC 2.7.4.16
   ATP + Thiamin monophosphate -> ADP + Thiamine diphosphate  (cytosol)
   Genes: WP_089320775.1

Subsystem: Cofactor and Prosthetic Group Biosynthesis